Organism: Panicum hallii
Source: MapMan bin assignment (PLAZA 5.0)

Subgroup 1 (1):
Pahal.6G303300

N-acetylglucosamine transferase (2):
Pahal.1G189600, Pahal.5G045100

Subgroup 3 (1):
Pahal.1G049900

MapMan bin: Protein modification > glycosylation > O-linked glycosylation > serine/threonine O-linked glycosylation
Identifier: 18.1.2.2
Parent bin: Protein modification > glycosylation > O-linked glycosylation
Child terms with annotated genes: Protein modification > glycosylation > O-linked glycosylation > serine/threonine O-linked glycosylation > O-fucosyltransferase (SPY) (1); Protein modification > glycosylation > O-linked glycosylation > serine/threonine O-linked glycosylation > N-acetylglucosamine transferase (SEC) (2); Protein modification > glycosylation > O-linked glycosylation > serine/threonine O-linked glycosylation > O-fucosyltransferase (OFT1) (1)
